One subsystem of EMBL GEMs Mycobacterium heidelbergense DSM 44471, a genome-scale metabolic model of Mycobacterium heidelbergense DSM 44471: 7 reactions and 3 genes.
The model file names no subsystems; reactions are grouped by the subsystem or pathway that their identifiers have in BiGG, VMH, KEGG or MetaCyc, so a group may be only a fragment of its pathway.

1. Aldehyde dehydrogenase  propanal  NAD
   H2O + NAD+ + Propanal => 2 H+ + NADH + Propionate (n-C3:0)  (cytosol)
   Genes: WP_083072999.1

2. Aldehyde dehydrogenase  aminoacetaldehyde  NAD
   H2O + NAD+ + Aminoacetaldehyde => Glycine + H+ + NADH  (cytosol)
   Genes: WP_083072999.1

3. Aldehyde dehydrogenase  hexanal  NAD, EC 1.2.1.3, 1.2.1.36, 1.2.1.48
   H2O + NAD+ + Hexanal => 2 H+ + Hexanoate (n-C6:0) + NADH  (cytosol)
   Genes: WP_083072999.1

4. Glyoxalate carboligase, EC 4.1.1.47
   2 Glyoxylate + H+ => CO2 + 2 Hydroxy 3 oxopropanoate  (cytosol)
   Genes: WP_083073847.1

5. 2 hydroxy 3 oxopropionate reductase  NAD, EC 1.1.1, 1.1.1.60
   (R)-Glycerate + NAD+ <=> H+ + NADH + 2 Hydroxy 3 oxopropanoate  (cytosol)
   Genes: WP_083072151.1

6. Inositol catabolic reactions  lumped
   ATP + 2-Inosose => ADP + Dihydroxyacetone phosphate + 2 H+ + Malonate semialdehyde  (cytosol)

7. B phosphoglucomutase, EC 5.4.2.6
   Beta D glucose 6 phosphate <=> Beta D Glucose 1 phosphate  (cytosol)

Subsystem: Carbohydrates and related molecules